Squalene and cholesterol synthesis in Corynebacterium glucuronolyticum ATCC 51866
Subsystem of AGORA2 Corynebacterium glucuronolyticum ATCC 51866, a genome-scale metabolic model of Corynebacterium glucuronolyticum ATCC 51866, version 2.01. It holds 4 reactions and 8 genes.

- (R)-5-Diphosphomevalonate + ATP => ADP + CO2 + Isopentenyl diphosphate + phosphate in the cytosol. Diphosphomevalonate Decarboxylase, Cytosol, encoded by WP_005390651.1.
- Isopentenyl diphosphate <=> Dimethylallyl diphosphate in the cytosol. Isopentenyl-Diphosphate D-Isomerase (EC 5.3.3.2), encoded by HMPREF0293_RS08195 or HMPREF0293_RS08795 or WP_005389264.1.
- Farnesyl diphosphate <=> alpha-Farnesene + Diphosphate in the cytosol. (2E,6E)-farnesyl-diphosphate diphosphate-lyase(alpha-farnesene-forming), encoded by WP_034989004.1 or HMPREF0293_RS04400.
- ATP + (R)-mevalonate => (R)-5-phosphonatomevalonate(3-) + ADP + H+ in the cytosol. Mevalonate Kinase (ATP) Cytosol, encoded by HMPREF0293_RS00760 or WP_005392981.1.